One subsystem of EMBL GEMs Paenibacillus chitinolyticus NBRC 15660, a genome-scale metabolic model of Paenibacillus chitinolyticus NBRC 15660: 6 reactions and 1 gene.
The model file names no subsystems; reactions are grouped by the subsystem or pathway that their identifiers have in BiGG, VMH, KEGG or MetaCyc, so a group may be only a fragment of its pathway.

1. 3 Hydroxyacyl ACPCoA Transacylase
   (R)-3-Hydroxytetradecanoyl-[acyl-carrier protein] + Coenzyme A <=> Acyl carrier protein + (R)-3-hydroxytetradecanoyl-coa  (cytosol)

2. 3 Hydroxyacyl ACPCoA Transacylase
   (R)-3-Hydroxyhexanoyl-[acyl-carrier protein] + Coenzyme A <=> Acyl carrier protein + (R)-Hydroxyhexanoyl-CoA  (cytosol)

3. 3 Hydroxyacyl ACPCoA Transacylase
   (R)-3-Hydroxyoctanoyl-[acyl-carrier protein] + Coenzyme A <=> Acyl carrier protein + (R)-Hydroxyoctanoyl-CoA  (cytosol)

4. 3R  3 Hydroxyacyl CoANADP oxidoreductase, EC 1.1.1.36
   3-Oxooctanoyl-CoA + H+ + Nicotinamide adenine dinucleotide phosphate - reduced <=> Nicotinamide adenine dinucleotide phosphate + (R)-Hydroxyoctanoyl-CoA  (cytosol)
   Genes: PC41400_RS15925

5. 3R  3 Hydroxyacyl CoANADP oxidoreductase, EC 1.1.1.36
   3-Oxohexanoyl-CoA + H+ + Nicotinamide adenine dinucleotide phosphate - reduced <=> Nicotinamide adenine dinucleotide phosphate + (R)-Hydroxyhexanoyl-CoA  (cytosol)
   Genes: PC41400_RS15925

6. 3R  3 Hydroxyacyl CoANADP oxidoreductase, EC 1.1.1.36
   3-Oxotetradecanoyl-CoA + H+ + Nicotinamide adenine dinucleotide phosphate - reduced <=> Nicotinamide adenine dinucleotide phosphate + (R)-3-hydroxytetradecanoyl-coa  (cytosol)
   Genes: PC41400_RS15925

Subsystem: PHAs Metabolism